Organism: Comamonas antarctica. Proteins placed by automatic annotation (unreviewed entries).

Member: phosphoenolpyruvate carboxykinase (GTP) (EC 4.1.1.32). Genes: pckG (HUK68_18780, A0A6N1X5W2)
  oxaloacetate + GTP = phosphoenolpyruvate + GDP + CO2 [RHEA:10388]
Member: pyruvate, water dikinase (EC 2.7.9.2). Genes: ppsA (HUK68_13855, A0A6N1X7Z7)
  pyruvate + ATP + H2O = phosphoenolpyruvate + AMP + phosphate + 2 H(+) [RHEA:11364]
Member: glucose-6-phosphate isomerase (EC 5.3.1.9). Genes: pgi (HUK68_16210, A0A6N1X4D7)
  alpha-D-glucose 6-phosphate = beta-D-fructose 6-phosphate [RHEA:11816]
Member: triose-phosphate isomerase (EC 5.3.1.1). Genes: tpiA (HUK68_14290, A0A6N1X3P9)
  D-glyceraldehyde 3-phosphate = dihydroxyacetone phosphate [RHEA:18585]

Pathway: gluconeogenesis (carbohydrate biosynthesis) in Comamonas antarctica.
